# Ether lipid metabolism - Comamonas terrigena
KEGG pathway ctez00565
Organism: Comamonas terrigena (Prokaryotes > Bacteria > Betaproteobacteria > Comamonas)
Derived from the reference map by orthology, which does not show that the pathway is active here.
Only part of this genome's gene assignments is listed here.
Class: Metabolism > Lipid metabolism

## Reactions
O-1-Alk-1-enyl-2-acyl-sn-glycero-3-phosphoethanolamine => 1-(1-Alkenyl)-sn-glycero-3-phosphoethanolamine. O-1-Alk-1-enyl-2-acyl-sn-glycero-3-phosphoethanolamine + H2O <=> 1-(1-Alkenyl)-sn-glycero-3-phosphoethanolamine + Carboxylate (R07379, EC 3.1.1.4). Catalysed by phospholipase A1/A2: CT3_03700.
1-Radyl-2-acyl-sn-glycero-3-phosphocholine => 1-Organyl-2-lyso-sn-glycero-3-phosphocholine. 1-Radyl-2-acyl-sn-glycero-3-phosphocholine + H2O <=> 1-Organyl-2-lyso-sn-glycero-3-phosphocholine + Carboxylate (R07387, EC 3.1.1.4). Catalysed by phospholipase A1/A2: CT3_03700.
